Organism: Brachypodium distachyon
Source: MapMan bin assignment (PLAZA 5.0)

Genes assigned to this bin (1):
- LOC100834489 (sorting nexin 1)

MapMan bin: Vesicle trafficking > endocytic trafficking > Retromer-mediated protein recycling > regulatory factor (SNX1)
Identifier: 22.4.2.2
Parent bin: Vesicle trafficking > endocytic trafficking > Retromer-mediated protein recycling
